One subsystem of EMBL GEMs Acinetobacter larvae BRTC 1, a genome-scale metabolic model of Acinetobacter larvae BRTC 1: 163 reactions and 6 genes.
The model file names no subsystems; reactions are grouped by the subsystem or pathway that their identifiers have in BiGG, VMH, KEGG or MetaCyc, so a group may be only a fragment of its pathway.

- (S)-Propane-1,2-diol [extracellular space] ⇌ (S)-Propane-1,2-diol [periplasm]. (S)-Propane-1,2-diol transport via diffusion (extracellular to periplasm), encoded by WP_067553921.1.
- 2,3-diaminopropionate [extracellular space] ⇌ 2,3-diaminopropionate [periplasm]. 2,3-diaminopropionate transport via diffusion, encoded by WP_067553921.1.
- 3,4-Dihydroxyphenylacetaldehyde [extracellular space] ⇌ 3,4-Dihydroxyphenylacetaldehyde [periplasm]. Dihydroxyphenylacetaldehyde transport via diffusion (extracellular to periplasm), encoded by WP_067553921.1.
- 3 Hydroxyphenylacetic acid [extracellular space] ⇌ 3 Hydroxyphenylacetic acid [periplasm]. 3 hydroxyphenylacetic acid transport via diffusion extracellular to periplasm, encoded by WP_067553921.1.
- 4-Hydroxy-benzyl alcohol [extracellular space] ⇌ 4-Hydroxy-benzyl alcohol [periplasm]. 4-hydroxy-benzyl alcohol transport via diffusion (extracellular to periplasm), encoded by WP_067558704.1 or WP_099092670.1.
- 5-Dehydro-D-gluconate [extracellular space] ⇌ 5-Dehydro-D-gluconate [periplasm]. 5-Dehydro-D-gluconate transport via diffusion (extracellular to periplasm), encoded by WP_067553921.1.
- 4-Aminobutanoate [extracellular space] ⇌ 4-Aminobutanoate [periplasm]. 4-aminobutyrate transport via diffusion (extracellular to periplasm), encoded by WP_067553921.1.
- Acetoacetate [extracellular space] ⇌ Acetoacetate [periplasm]. Acetoacetate transport via diffusion (extracellular to periplasm), encoded by WP_067553921.1.
- Acetaldehyde [extracellular space] ⇌ Acetaldehyde [periplasm]. Acetaldehyde transport via diffusion (extracellular to periplasm), encoded by WP_067553921.1.
- O-Acetyl-L-serine [extracellular space] ⇌ O-Acetyl-L-serine [periplasm]. O-Acetyl-L-serine transport via diffusion (extracellular to periplasm), encoded by WP_067553921.1.
- Acetate [extracellular space] ⇌ Acetate [periplasm]. Acetate transport via diffusion (extracellular to periplasm), encoded by WP_067553921.1 or WP_067558704.1 or WP_099092670.1.
- Adenine [extracellular space] ⇌ Adenine [periplasm]. Adenine transport via diffusion (extracellular to periplasm), encoded by WP_067553921.1.
- Agmatine [extracellular space] ⇌ Agmatine [periplasm]. Agmatine transport via diffusion (extracellular to periplasm), encoded by WP_067553921.1.
- 2-Oxoglutarate [extracellular space] ⇌ 2-Oxoglutarate [periplasm]. Alpha-ketoglutarate transport via diffusion (extracellular to periplasm), encoded by WP_067553921.1.
- D-Alanyl-D-alanine [extracellular space] ⇌ D-Alanyl-D-alanine [periplasm]. D-alanyl-D-alanine (DalaDala) transport via diffusion (extracellular to periplasm), encoded by WP_067553921.1.
- L-Alanine [extracellular space] ⇌ L-Alanine [periplasm]. L-alanine transport via diffusion (extracellular to periplasm), encoded by WP_067553921.1.
- N-Acetyl-D-glucosamine(anhydrous)N-Acetylmuramic acid [extracellular space] ⇌ N-Acetyl-D-glucosamine(anhydrous)N-Acetylmuramic acid [periplasm]. GlcNAc-anhMurNAc transport via diffusion (extracellular to periplasm), encoded by WP_067553921.1.
- L-Arabinose [extracellular space] ⇌ L-Arabinose [periplasm]. L-arabinose transport via diffusion (extracellular to periplasm), encoded by WP_067553921.1.
- L-Arginine [extracellular space] ⇌ L-Arginine [periplasm]. L-arginine transport via diffusion (extracellular to periplasm), encoded by WP_067553921.1.
- L-Asparagine [extracellular space] ⇌ L-Asparagine [periplasm]. L-asparagine transport via diffusion (extracellular to periplasm), encoded by WP_067553921.1.
- L-Aspartate [extracellular space] ⇌ L-Aspartate [periplasm]. L-aspartate transport via diffusion (extracellular to periplasm), encoded by WP_067553921.1.
- Beta-Alanine [extracellular space] ⇌ Beta-Alanine [periplasm]. Beta-alanine transport via diffusion (extracellular to periplasm), encoded by WP_067553921.1.
- Butanesulfonate [extracellular space] ⇌ Butanesulfonate [periplasm]. Butanesulfonate transport via diffusion (extracellular to periplasm), encoded by WP_067553921.1 or WP_067558704.1 or WP_099092670.1.
- Butyrate (n-C4:0) [extracellular space] ⇌ Butyrate (n-C4:0) [periplasm]. Butyrate transport via diffusion (extracellular to periplasm), encoded by WP_067553921.1 or WP_067558704.1 or WP_099092670.1.
- Calcium [extracellular space] ⇌ Calcium [periplasm]. Calcium (Ca+2) transport via diffusion (extracellular to periplasm) (EC 3.6.3.8), encoded by WP_067553921.1 or WP_067558704.1 or WP_099092670.1.
- Cys-Gly [extracellular space] ⇌ Cys-Gly [periplasm]. L-Cysteinylglycine transport via diffusion (extracellular to periplasm), encoded by WP_067553921.1.
- Choline [extracellular space] ⇌ Choline [periplasm]. Choline transport via diffusion (extracellular to periplasm), encoded by WP_067553921.1.
- N,N'-diacetylchitobiose [extracellular space] ⇌ N,N'-diacetylchitobiose [periplasm]. Chitobiose transport via diffusion (extracellular to periplasm), encoded by WP_067553921.1.
- Citrate [extracellular space] ⇌ Citrate [periplasm]. Citrate transport via diffusion (extracellular to periplasm), encoded by WP_067553921.1.
- Chloride [extracellular space] ⇌ Chloride [periplasm]. Chloride (Cl-1) transport via diffusion (extracellular to periplasm), encoded by WP_067553921.1 or WP_067558704.1 or WP_099092670.1.
- Chloramphenicol [extracellular space] ⇌ Chloramphenicol [periplasm]. Chloramphenicol transport via diffusion (extracellular to periplasm), encoded by WP_067553921.1.
- CO2 [extracellular space] ⇌ CO2 [periplasm]. CO2 transport via diffusion (extracellular to periplasm), encoded by WP_067553921.1 or WP_067558704.1 or WP_099092670.1.
- Co2+ [extracellular space] ⇌ Co2+ [periplasm]. Cobalt (Co+2) transport via diffusion (extracellular to periplasm), encoded by WP_067553921.1 or WP_067558704.1 or WP_099092670.1.
- L-Carnitine [extracellular space] ⇌ L-Carnitine [periplasm]. L-carnitine transport via diffusion (extracellular to periplasm), encoded by WP_067553921.1.
- Cu2+ [extracellular space] ⇌ Cu2+ [periplasm]. Copper (Cu+2) transport via diffusion (extracellular to periplasm), encoded by WP_067553921.1 or WP_067558704.1 or WP_099092670.1.
- Cyanate [extracellular space] ⇌ Cyanate [periplasm]. Cyanate transport via diffusion (extracellular to periplasm), encoded by WP_067553921.1.
- D-Cysteine [extracellular space] ⇌ D-Cysteine [periplasm]. D-cysteine transport via diffusion (extracellular to periplasm), encoded by WP_067553921.1.
- L-Cysteine [extracellular space] ⇌ L-Cysteine [periplasm]. L-cysteine transport via diffusion (extracellular to periplasm), encoded by WP_067553921.1.
- Cytidine [extracellular space] ⇌ Cytidine [periplasm]. Cytidine transport via diffusion (extracellular to periplasm), encoded by WP_067553921.1.
- D-Alanine [extracellular space] ⇌ D-Alanine [periplasm]. D-Alanine transport via diffusion (extracellular to periplasm), encoded by WP_067553921.1.
- D Arabinose [extracellular space] ⇌ D Arabinose [periplasm]. D-arabinose transport via diffusion (extracellular to periplasm), encoded by WP_067553921.1.
- Decanoate (n-C10:0) [extracellular space] ⇌ Decanoate (n-C10:0) [periplasm]. Decanoate transport via diffusion (extracellular to periplasm), encoded by WP_067553921.1.
- D-Lactate [extracellular space] ⇌ D-Lactate [periplasm]. D-lactate transport via diffusion (extracellular to periplasm), encoded by WP_067553921.1.
- Dimethyl sulfoxide [extracellular space] ⇌ Dimethyl sulfoxide [periplasm]. Dimethyl sulfoxide transport via diffusion (extracellular to periplasm), encoded by WP_067553921.1.
- Dimethyl sulfide [extracellular space] ⇌ Dimethyl sulfide [periplasm]. Dimethyl sulfide transport via diffusion (extracellular to periplasm), encoded by WP_067553921.1.
- Dopamine [extracellular space] ⇌ Dopamine [periplasm]. Dopamine transport via diffusion (extracellular to periplasm), encoded by WP_067553921.1.
- Doxorubicin [extracellular space] ⇌ Doxorubicin [periplasm]. Doxorubicin transport via diffusion (extracellular to periplasm), encoded by WP_067553921.1.
- D-Serine [extracellular space] ⇌ D-Serine [periplasm]. D-serine transport via diffusion (extracellular to periplasm), encoded by WP_067553921.1.
- Ethanesulfonate [extracellular space] ⇌ Ethanesulfonate [periplasm]. Ethanesulfonate transport via diffusion (extracellular to periplasm), encoded by WP_067553921.1 or WP_067558704.1 or WP_099092670.1.
- Ethanol [extracellular space] ⇌ Ethanol [periplasm]. Ethanol transport via diffusion (extracellular to periplasm), encoded by WP_067553921.1 or WP_067558704.1 or WP_099092670.1.
- Formaldehyde [extracellular space] ⇌ Formaldehyde [periplasm]. Formaldehyde transport via diffusion (extracellular to periplasm), encoded by WP_067553921.1.
- Fe2+ [extracellular space] ⇌ Fe2+ [periplasm]. Iron (II) transport via diffusion (extracellular to periplasm), encoded by WP_067553921.1 or WP_067558704.1 or WP_099092670.1.
- Fe3+ [extracellular space] ⇌ Fe3+ [periplasm]. Iron (III) transport via diffusion (extracellular to periplasm), encoded by WP_067553921.1 or WP_067558704.1 or WP_099092670.1.
- Formamide [extracellular space] ⇌ Formamide [periplasm]. Formamide transport via diffusion extracellular to periplasm, encoded by WP_067553921.1.
- Formate [extracellular space] ⇌ Formate [periplasm]. Formate transport via diffusion (extracellular to periplasm), encoded by WP_067553921.1 or WP_067558704.1 or WP_099092670.1.
- Fumarate [extracellular space] ⇌ Fumarate [periplasm]. Fumarate transport via diffusion (extracellular to periplasm), encoded by WP_067553921.1.
- Fusidic acid [extracellular space] ⇌ Fusidic acid [periplasm]. Fusidic acid transport via diffusion (extracellular to periplasm), encoded by WP_067553921.1.
- Sn-Glycero-3-phosphocholine [extracellular space] ⇌ Sn-Glycero-3-phosphocholine [periplasm]. Glycero-3-phosphocholine transport via diffusion (extracellular to periplasm), encoded by WP_067553921.1.
- Sn-Glycero-3-phosphoethanolamine [extracellular space] ⇌ Sn-Glycero-3-phosphoethanolamine [periplasm]. Glycero-3-phosphoethanolamine transport via diffusion (extracellular to periplasm), encoded by WP_067553921.1.
- Glycerophosphoglycerol [extracellular space] ⇌ Glycerophosphoglycerol [periplasm]. Glycerophoglycerol transport via diffusion (extracellular to periplasm), encoded by WP_067553921.1.
- Sn-Glycero-3-phospho-1-inositol [extracellular space] ⇌ Sn-Glycero-3-phospho-1-inositol [periplasm]. Glycero-3-phospho-1-inositol transport via diffusion (extracellular to periplasm), encoded by WP_067553921.1.
- Glycerophosphoserine [extracellular space] ⇌ Glycerophosphoserine [periplasm]. Glycerophosphserine transport via diffusion (extracellular to periplasm), encoded by WP_067553921.1.
- Beta D-Galactose [extracellular space] ⇌ Beta D-Galactose [periplasm]. Beta D-galactose transport via diffusion (extracellular to periplasm), encoded by WP_067553921.1.
- D-Galactose [extracellular space] ⇌ D-Galactose [periplasm]. D-galactose transport via diffusion (extracellular to periplasm), encoded by WP_067553921.1.
- D-Gluconate [extracellular space] ⇌ D-Gluconate [periplasm]. D-gluconate transport via diffusion (extracellular to periplasm), encoded by WP_067553921.1.
- D-Glucose [extracellular space] ⇌ D-Glucose [periplasm]. Glucose transport via diffusion (extracellular to periplasm), encoded by WP_067553921.1 or WP_071890092.1.
- D-Glucuronate [extracellular space] ⇌ D-Glucuronate [periplasm]. D-glucuronat transport via diffusion (extracellular to periplasm), encoded by WP_067553921.1 or WP_067558704.1 or WP_099092670.1.
- L-Glutamine [extracellular space] ⇌ L-Glutamine [periplasm]. L-glutamine transport via diffusion (extracellular to periplasm), encoded by WP_067553921.1.
- L-Glutamate [extracellular space] ⇌ L-Glutamate [periplasm]. L-glutamate transport via diffusion (extracellular to periplasm), encoded by WP_067553921.1.
- Glycine betaine [extracellular space] ⇌ Glycine betaine [periplasm]. Glycine betaine transport via diffusion (extracellular to periplasm), encoded by WP_067553921.1.
- Glycerol 2-phosphate [extracellular space] ⇌ Glycerol 2-phosphate [periplasm]. Glycerol-2-phosphate transport via diffusion (extracellular to periplasm), encoded by WP_067553921.1.
- Glycerol 3-phosphate [extracellular space] ⇌ Glycerol 3-phosphate [periplasm]. Glycerol-3-phosphate transport via diffusion (extracellular to periplasm), encoded by WP_067553921.1.
- (R)-Glycerate [extracellular space] ⇌ (R)-Glycerate [periplasm]. D-glycerate transport via diffusion (extracellular to periplasm), encoded by WP_067553921.1.
- Glycolate [extracellular space] ⇌ Glycolate [periplasm]. Glycolate transport via diffusion (extracellular to periplasm), encoded by WP_067553921.1.
- Glycerol [extracellular space] ⇌ Glycerol [periplasm]. Glycerol transport via diffusion (extracellular to periplasm), encoded by WP_067553921.1 or WP_067558704.1 or WP_071890092.1 or WP_099092670.1.
- Glycine [extracellular space] ⇌ Glycine [periplasm]. Glycine transport via diffusion (extracellular to periplasm), encoded by WP_067553921.1.
- Reduced glutathione [extracellular space] ⇌ Reduced glutathione [periplasm]. Glutathione transport via diffusion (extracellular to periplasm), encoded by WP_067553921.1.
- Hydrogen peroxide [extracellular space] ⇌ Hydrogen peroxide [periplasm]. Hydrogen peroxide transport via diffusion (external), encoded by WP_067553921.1.
- H2O [extracellular space] ⇌ H2O [periplasm]. H2O transport via diffusion (extracellular to periplasm), encoded by WP_067553446.1 or WP_067553921.1 or WP_067556794.1 or WP_067558704.1 or WP_099092670.1 (can also be spontaneous).
- Hydrogen sulfide [extracellular space] ⇌ Hydrogen sulfide [periplasm]. H2s transport via diffusion (extracellular to periplasm), encoded by WP_067553921.1.
- H2 [extracellular space] ⇌ H2 [periplasm]. Hydrogen transport via diffusion (extracellular to periplasm), encoded by WP_067553921.1 or WP_067558704.1 or WP_099092670.1.
- L-Histidine [extracellular space] ⇌ L-Histidine [periplasm]. L-histidine transport via diffusion (extracellular to periplasm), encoded by WP_067553921.1.
- L-Homoserine [extracellular space] ⇌ L-Homoserine [periplasm]. L-homoserine transport via diffusion (extracellular to periplasm), encoded by WP_067553921.1.
- H+ [extracellular space] ⇌ H+ [periplasm]. Proton transport via diffusion (extracellular to periplasm), encoded by WP_067553921.1 or WP_067558704.1 or WP_099092670.1.
- Hexanoate (n-C6:0) [extracellular space] ⇌ Hexanoate (n-C6:0) [periplasm]. Hexanoate transport via diffusion (extracellular to periplasm), encoded by WP_067553921.1.
- Hypoxanthine [extracellular space] ⇌ Hypoxanthine [periplasm]. Hypoxanthine transport via diffusion (extracellular to periplasm), encoded by WP_067553921.1 or WP_067558704.1 or WP_099092670.1.
- Isocitrate [extracellular space] ⇌ Isocitrate [periplasm]. Citrate transport via diffusion extracellular to periplasm, encoded by WP_067553921.1.
- L-Isoleucine [extracellular space] ⇌ L-Isoleucine [periplasm]. L-isoleucine transport via diffusion (extracellular to periplasm), encoded by WP_067553921.1 or WP_067558704.1 or WP_099092670.1.
- Indole [extracellular space] ⇌ Indole [periplasm]. Indole transport via diffusion (extracellular to periplasm), encoded by WP_067553921.1.
- Myo-Inositol [extracellular space] ⇌ Myo-Inositol [periplasm]. Inositol transport via diffusion (extracellular to periplasm), encoded by WP_067553921.1.
- Isethionic acid [extracellular space] ⇌ Isethionic acid [periplasm]. Isethionate transport via diffusion (extracellular to periplasm), encoded by WP_067553921.1 or WP_067558704.1 or WP_099092670.1.
- Potassium [extracellular space] ⇌ Potassium [periplasm]. Potassium transport via diffusion (extracellular to periplasm), encoded by WP_067553921.1 or WP_067558704.1 or WP_099092670.1.
- L-alanine-D-glutamate [extracellular space] ⇌ L-alanine-D-glutamate [periplasm]. L-alanyl-D-glutamate transport via diffusion (extracellular to periplasm), encoded by WP_067553921.1.
- L-alanine-L-glutamate [extracellular space] ⇌ L-alanine-L-glutamate [periplasm]. L-alanyl-L-glutamate transport via diffusion (extracellular to periplasm), encoded by WP_067553921.1.
- Lactose [extracellular space] ⇌ Lactose [periplasm]. Lactose transport via diffusion (extracellular to periplasm), encoded by WP_067553921.1.
- L-Leucine [extracellular space] ⇌ L-Leucine [periplasm]. L-leucine transport via diffusion (extracellular to periplasm), encoded by WP_067553921.1 or WP_067558704.1 or WP_099092670.1.
- L-Lactate [extracellular space] ⇌ L-Lactate [periplasm]. L-lactate transport via diffusion (extracellular to periplasm), encoded by WP_067553921.1.
- L-Lysine [extracellular space] ⇌ L-Lysine [periplasm]. L-lysine transport via diffusion (extracellular to periplasm), encoded by WP_067553921.1 or WP_067558704.1 or WP_099092670.1.
- D-Malate [extracellular space] ⇌ D-Malate [periplasm]. D-Malate transport via diffusion (extracellular to periplasm), encoded by WP_067553921.1.
- L-Malate [extracellular space] ⇌ L-Malate [periplasm]. Malate transport via diffusion (extracellular to periplasm), encoded by WP_067553921.1.
- Melibiose [extracellular space] ⇌ Melibiose [periplasm]. Melibiose transport via diffusion (extracellular to periplasm), encoded by WP_067553921.1.
- Methanol [extracellular space] ⇌ Methanol [periplasm]. Methanol transport via diffusion (extracellular to periplasm), encoded by WP_067553921.1 or WP_067558704.1 or WP_099092670.1.
- L-Methionine [extracellular space] ⇌ L-Methionine [periplasm]. L-methionine transport via diffusion (extracellular to periplasm), encoded by WP_067553921.1.
- Magnesium [extracellular space] ⇌ Magnesium [periplasm]. Magnesium (Mg+2) transport via diffusion (extracellular to periplasm), encoded by WP_067553921.1 or WP_067558704.1 or WP_099092670.1.
- Minocycline [extracellular space] ⇌ Minocycline [periplasm]. Minocycline transport via diffusion (extracellular to periplasm), encoded by WP_067553921.1.
- S-Methyl-L-methionine [extracellular space] ⇌ S-Methyl-L-methionine [periplasm]. S-methyl-L-methionine transport via diffusion (extracellular to periplasm), encoded by WP_067553921.1.
- Mn2+ [extracellular space] ⇌ Mn2+ [periplasm]. Manganese (Mn+2) transport via diffusion (extracellular to periplasm), encoded by WP_067553921.1 or WP_067558704.1 or WP_099092670.1.
- Molybdate [extracellular space] ⇌ Molybdate [periplasm]. Molybdate transport via diffusion (extracellular to periplasm), encoded by WP_067553921.1 or WP_067558704.1 or WP_099092670.1.
- Methanesulfonate [extracellular space] ⇌ Methanesulfonate [periplasm]. Methanesulfonate transport via diffusion (extracellular to periplasm), encoded by WP_067553921.1 or WP_067558704.1 or WP_099092670.1.
- Nitrous oxide [extracellular space] ⇌ Nitrous oxide [periplasm]. Nitrious oxide transport via diffusion (extracellular to periplasm), encoded by WP_067553921.1.
- Nicotinate [extracellular space] ⇌ Nicotinate [periplasm]. Nicotinic acid transport via diffusion (extracellular to periplasm), encoded by WP_067553921.1.
- Sodium [extracellular space] ⇌ Sodium [periplasm]. Sodium transport via diffusion (extracellular to periplasm), encoded by WP_067553921.1 or WP_067558704.1 or WP_099092670.1.
- Ammonium [extracellular space] ⇌ Ammonium [periplasm]. Ammonia transport via diffusion (extracellular to periplasm), encoded by WP_067553921.1 or WP_067558704.1 or WP_099092670.1 (can also be spontaneous).
- Nickel [extracellular space] ⇌ Nickel [periplasm]. Nickel transport via diffusion (extracellular to periplasm), encoded by WP_067553921.1 or WP_067558704.1 or WP_099092670.1.
- NMN [extracellular space] ⇌ NMN [periplasm]. NMN transport via diffusion (extracellular to periplasm), encoded by WP_067553921.1.
- Nitrite [extracellular space] ⇌ Nitrite [periplasm]. Nitrite transport via diffusion (extracellular to periplasm), encoded by WP_067553921.1 or WP_067558704.1 or WP_099092670.1.
- Nitrate [extracellular space] ⇌ Nitrate [periplasm]. Nitrate transport via diffusion (extracellular to periplasm), encoded by WP_067553921.1 or WP_067558704.1 or WP_099092670.1.
- Nitric oxide [extracellular space] ⇌ Nitric oxide [periplasm]. Nitric oxide transport via diffusion (extracellular to periplasm), encoded by WP_067553921.1.
- O2 [extracellular space] ⇌ O2 [periplasm]. Oxygen transport via diffusion (extracellular to periplasm), encoded by WP_067553921.1.
- Oxaloacetate [extracellular space] ⇌ Oxaloacetate [periplasm]. Oxaloacetate transport via diffusion extracellular to periplasm (EC 5.3.2.2), encoded by WP_067553921.1.
- Octanoate (n-C8:0) [extracellular space] ⇌ Octanoate (n-C8:0) [periplasm]. Octanoate transport via diffusion (extracellular to periplasm), encoded by WP_067553921.1.
- Ornithine [extracellular space] ⇌ Ornithine [periplasm]. Ornithine transport via diffusion (extracellular to periplasm), encoded by WP_067553921.1.
- Orotate [extracellular space] ⇌ Orotate [periplasm]. Orotate transport via diffusion (extracellular to periplasm), encoded by WP_067553921.1.
- Phenylacetaldehyde [extracellular space] ⇌ Phenylacetaldehyde [periplasm]. Phenethylacetaldehyde transport via diffusion (extracellular to periplasm), encoded by WP_067553921.1.
- L-Phenylalanine [extracellular space] ⇌ L-Phenylalanine [periplasm]. L-phenylalanine transport via diffusion (extracellular to periplasm), encoded by WP_067553921.1.
- Phosphate [extracellular space] ⇌ Phosphate [periplasm]. Phosphate transport via diffusion (extracellular to periplasm), encoded by WP_067553921.1 or WP_067558704.1 or WP_099092670.1.
- Propionate (n-C3:0) [extracellular space] ⇌ Propionate (n-C3:0) [periplasm]. Propionate transport via diffusion, encoded by WP_067553921.1 or WP_067558704.1 or WP_099092670.1.
- Phenylpropanoate [extracellular space] ⇌ Phenylpropanoate [periplasm]. 3-phenylpropionate transport via diffusion (extracellular to periplasm), encoded by WP_067553921.1.
- Phosphonate [extracellular space] ⇌ Phosphonate [periplasm]. Phosphonate transport via diffusion (extracellular to periplasm), encoded by WP_067553921.1.
- L-Prolinylglycine [extracellular space] ⇌ L-Prolinylglycine [periplasm]. L-Prolinylglycine transport via diffusion (extracellular to periplasm), encoded by WP_067553921.1.
- L-Proline [extracellular space] ⇌ L-Proline [periplasm]. L-proline transport via diffusion (extracellular to periplasm), encoded by WP_067553921.1.
- Putrescine [extracellular space] ⇌ Putrescine [periplasm]. Putrescine transport via diffusion (extracellular to periplasm), encoded by WP_067553921.1.
- Pyridoxamine [extracellular space] ⇌ Pyridoxamine [periplasm]. Pyridoxamine transport via diffusion (extracellular), encoded by WP_067553921.1.
- Pyridoxine [extracellular space] ⇌ Pyridoxine [periplasm]. Pyridoxine transport via diffusion (extracellular), encoded by WP_067553921.1.
- Pyruvate [extracellular space] ⇌ Pyruvate [periplasm]. Pyruvate transport via diffusion (extracellular to periplasm), encoded by WP_067553921.1 or WP_067558704.1 or WP_099092670.1.
- Quinate [extracellular space] ⇌ Quinate [periplasm]. Quinate transport via diffusion (extracellular to periplasm), encoded by WP_067553921.1.
- L-Serine [extracellular space] ⇌ L-Serine [periplasm]. L-serine transport via diffusion (extracellular to periplasm), encoded by WP_067553921.1.
- Shikimate [extracellular space] ⇌ Shikimate [periplasm]. Shikimate transport via diffusion (extracellular to periplasm), encoded by WP_067553921.1.
- Sulfite [extracellular space] ⇌ Sulfite [periplasm]. Sulfite transport via diffusion (extracellular to periplasm), encoded by WP_067553921.1 or WP_067558704.1 or WP_099092670.1.
- Sulfate [extracellular space] ⇌ Sulfate [periplasm]. Sulfate transport via diffusion (extracellular to periplasm), encoded by WP_067553921.1 or WP_067558704.1 or WP_099092670.1.
- Succinate [extracellular space] ⇌ Succinate [periplasm]. Succinate transport via diffusion (extracellular to periplasm), encoded by WP_067553921.1.
- Sucrose [extracellular space] ⇌ Sucrose [periplasm]. Sucrose transport transport via diffusion (extracellular to periplasm), encoded by WP_067553921.1.
- Sulfoacetate [extracellular space] ⇌ Sulfoacetate [periplasm]. Sulfoaceate transport via diffusion (extracellular to periplasm), encoded by WP_067553921.1 or WP_067558704.1 or WP_099092670.1.
- D-tartrate [extracellular space] ⇌ D-tartrate [periplasm]. D-tartrate transport via diffusion (extracellular to periplasm), encoded by WP_067553921.1.
- Taurine [extracellular space] ⇌ Taurine [periplasm]. Taurine transport via diffusion (extracellular to periplasm), encoded by WP_067553921.1 or WP_067558704.1 or WP_099092670.1.
- Tetrathionate [extracellular space] ⇌ Tetrathionate [periplasm]. Tetrathionate transport via diffusion extracellular to periplasm, encoded by WP_067553921.1.
- Thymidine [extracellular space] ⇌ Thymidine [periplasm]. Thymidine transport via diffusion (extracellular to periplasm), encoded by WP_067553921.1.
- Thiamin [extracellular space] ⇌ Thiamin [periplasm]. Thiamine transport via diffusion (extracellular to periplasm), encoded by WP_067553921.1.
- L-Threonine [extracellular space] ⇌ L-Threonine [periplasm]. L-threonine transport via diffusion (extracellular to periplasm), encoded by WP_067553921.1.
- Trimethylamine N-oxide [extracellular space] ⇌ Trimethylamine N-oxide [periplasm]. Trimethylamine N-oxide transport via diffusion (extracellular to periplasm), encoded by WP_067553921.1.
- Trimethylamine [extracellular space] ⇌ Trimethylamine [periplasm]. Trimethylamine transport via diffusion (extracellular to periplasm), encoded by WP_067553921.1.
- Trehalose [extracellular space] ⇌ Trehalose [periplasm]. Trehalose transport via diffusion (extracellular to periplasm), encoded by WP_067553921.1.
- L-Tryptophan [extracellular space] ⇌ L-Tryptophan [periplasm]. L-tryptophan transport via diffusion (extracellular to periplasm), encoded by WP_067553921.1.
- Thiosulfate [extracellular space] ⇌ Thiosulfate [periplasm]. Thiosulfate transport via diffusion (extracellular to periplasm), encoded by WP_067553921.1 or WP_067558704.1 or WP_099092670.1.
- Tetracycline [extracellular space] ⇌ Tetracycline [periplasm]. Tetracycline transport via diffusion (extracellular to periplasm), encoded by WP_067553921.1.
- L-Tyrosine [extracellular space] ⇌ L-Tyrosine [periplasm]. L-tyrosine transport via diffusion (extracellular to periplasm), encoded by WP_067553921.1.
- Uracil [extracellular space] ⇌ Uracil [periplasm]. Uracil transport via diffusion (extracellular to periplasm), encoded by WP_067553921.1.
- Urea [extracellular space] ⇌ Urea [periplasm]. Urea transport via diffusion (extracellular to periplasm), encoded by WP_067553921.1.
- L-Valine [extracellular space] ⇌ L-Valine [periplasm]. L-valine transport via diffusion (extracellular to periplasm), encoded by WP_067553921.1 or WP_067558704.1 or WP_099092670.1.
- Xanthine [extracellular space] ⇌ Xanthine [periplasm]. Xanthine transport via diffusion (extracellular to periplasm), encoded by WP_067553921.1.
- Xanthosine [extracellular space] ⇌ Xanthosine [periplasm]. Xanthosine transport via diffusion (extracellular to periplasm), encoded by WP_067553921.1.
- L-Xylulose [extracellular space] ⇌ L-Xylulose [periplasm]. L-xylulose transport via diffusion (extracellular to periplasm), encoded by WP_067553921.1.
- Zinc [extracellular space] ⇌ Zinc [periplasm]. Zinc (Zn+2) transport via diffusion (extracellular to periplasm), encoded by WP_067553921.1 or WP_067558704.1 or WP_099092670.1.

Genes: WP_067553921.1, WP_067558704.1, WP_099092670.1, WP_071890092.1, WP_067553446.1, WP_067556794.1

Subsystem: Transport, Outer Membrane Porin